Organism: Eutrema salsugineum
Source: PlantRegMap
Method: promoter motif matches that lie in conserved elements or pass the FunTFBS conservation filter

Targets with a functional binding site (FunTFBS) (370):
Thhalv10000120m.g, Thhalv10000157m.g, Thhalv10000167m.g, Thhalv10000194m.g, Thhalv10000260m.g, Thhalv10000354m.g, Thhalv10000730m.g, Thhalv10000739m.g, Thhalv10000748m.g, Thhalv10000828m.g, Thhalv10000838m.g, Thhalv10000943m.g, Thhalv10000969m.g, Thhalv10000998m.g, Thhalv10001069m.g, Thhalv10001206m.g, Thhalv10001293m.g, Thhalv10001357m.g, Thhalv10001393m.g, Thhalv10001488m.g, Thhalv10001749m.g, Thhalv10001773m.g, Thhalv10001804m.g, Thhalv10001849m.g, Thhalv10002010m.g,
Thhalv10002067m.g, Thhalv10002083m.g, Thhalv10002135m.g, Thhalv10002374m.g, Thhalv10002440m.g, Thhalv10002451m.g, Thhalv10002514m.g, Thhalv10002577m.g, Thhalv10002612m.g, Thhalv10002685m.g, Thhalv10002843m.g, Thhalv10002930m.g, Thhalv10003625m.g, Thhalv10003627m.g, Thhalv10003629m.g, Thhalv10003700m.g, Thhalv10003749m.g, Thhalv10003773m.g, Thhalv10003853m.g, Thhalv10003864m.g, Thhalv10003866m.g, Thhalv10003905m.g, Thhalv10003958m.g, Thhalv10004095m.g, Thhalv10004188m.g,
Thhalv10004200m.g, Thhalv10004230m.g, Thhalv10004308m.g, Thhalv10004333m.g, Thhalv10004340m.g, Thhalv10004401m.g, Thhalv10004409m.g, Thhalv10004429m.g, Thhalv10004491m.g, Thhalv10004509m.g, Thhalv10004591m.g, Thhalv10004636m.g, Thhalv10004723m.g, Thhalv10004730m.g, Thhalv10004765m.g, Thhalv10004854m.g, Thhalv10004918m.g, Thhalv10004981m.g, Thhalv10005042m.g, Thhalv10005184m.g, Thhalv10005191m.g, Thhalv10005286m.g, Thhalv10005309m.g, Thhalv10005426m.g, Thhalv10005464m.g,
Thhalv10005610m.g, Thhalv10005777m.g, Thhalv10005853m.g, Thhalv10005900m.g, Thhalv10005976m.g, Thhalv10005996m.g, Thhalv10006007m.g, Thhalv10006013m.g, Thhalv10006074m.g, Thhalv10006095m.g, Thhalv10006188m.g, Thhalv10006192m.g, Thhalv10006211m.g, Thhalv10006327m.g, Thhalv10006350m.g, Thhalv10006440m.g, Thhalv10006504m.g, Thhalv10006638m.g, Thhalv10006660m.g, Thhalv10006712m.g, Thhalv10006716m.g, Thhalv10006802m.g, Thhalv10006846m.g, Thhalv10006947m.g, Thhalv10007089m.g,
Thhalv10007193m.g, Thhalv10007278m.g, Thhalv10007372m.g, Thhalv10007546m.g, Thhalv10007608m.g, Thhalv10007614m.g, Thhalv10007651m.g, Thhalv10007707m.g, Thhalv10007709m.g, Thhalv10007716m.g, Thhalv10007826m.g, Thhalv10007923m.g, Thhalv10007960m.g, Thhalv10007982m.g, Thhalv10008108m.g, Thhalv10008134m.g, Thhalv10008288m.g, Thhalv10008323m.g, Thhalv10008417m.g, Thhalv10008467m.g, Thhalv10008540m.g, Thhalv10008576m.g, Thhalv10008707m.g, Thhalv10008779m.g, Thhalv10008791m.g,
Thhalv10008837m.g, Thhalv10008846m.g, Thhalv10008957m.g, Thhalv10009040m.g, Thhalv10009237m.g, Thhalv10009290m.g, Thhalv10009358m.g, Thhalv10009418m.g, Thhalv10009520m.g, Thhalv10009553m.g, Thhalv10009604m.g, Thhalv10009634m.g, Thhalv10009713m.g, Thhalv10009772m.g, Thhalv10009828m.g, Thhalv10009835m.g, Thhalv10009918m.g, Thhalv10010015m.g, Thhalv10010065m.g, Thhalv10010196m.g, Thhalv10010225m.g, Thhalv10010228m.g, Thhalv10010283m.g, Thhalv10010414m.g, Thhalv10010446m.g,
Thhalv10010548m.g, Thhalv10010713m.g, Thhalv10010715m.g, Thhalv10010784m.g, Thhalv10010849m.g, Thhalv10010893m.g, Thhalv10011061m.g, Thhalv10011086m.g, Thhalv10011143m.g, Thhalv10011156m.g, Thhalv10011294m.g, Thhalv10011301m.g, Thhalv10011335m.g, Thhalv10011362m.g, Thhalv10011404m.g, Thhalv10011415m.g, Thhalv10011439m.g, Thhalv10011512m.g, Thhalv10011531m.g, Thhalv10011534m.g, Thhalv10011551m.g, Thhalv10011639m.g, Thhalv10011709m.g, Thhalv10011787m.g, Thhalv10011850m.g,
Thhalv10011901m.g, Thhalv10012194m.g, Thhalv10012416m.g, Thhalv10012428m.g, Thhalv10012480m.g, Thhalv10012502m.g, Thhalv10012547m.g, Thhalv10012552m.g, Thhalv10012609m.g, Thhalv10012652m.g, Thhalv10012809m.g, Thhalv10012942m.g, Thhalv10012955m.g, Thhalv10013045m.g, Thhalv10013114m.g, Thhalv10013198m.g, Thhalv10013256m.g, Thhalv10013283m.g, Thhalv10013334m.g, Thhalv10013362m.g, Thhalv10013404m.g, Thhalv10013493m.g, Thhalv10013761m.g, Thhalv10013798m.g, Thhalv10013842m.g,
Thhalv10013851m.g, Thhalv10013887m.g, Thhalv10013888m.g, Thhalv10013953m.g, Thhalv10014049m.g, Thhalv10014080m.g, Thhalv10014150m.g, Thhalv10014152m.g, Thhalv10014379m.g, Thhalv10014439m.g, Thhalv10014501m.g, Thhalv10014512m.g, Thhalv10014755m.g, Thhalv10014914m.g, Thhalv10015110m.g, Thhalv10015395m.g, Thhalv10015483m.g, Thhalv10015497m.g, Thhalv10015550m.g, Thhalv10015577m.g, Thhalv10015909m.g, Thhalv10016073m.g, Thhalv10016087m.g, Thhalv10016143m.g, Thhalv10016264m.g,
Thhalv10016407m.g, Thhalv10016484m.g, Thhalv10016494m.g, Thhalv10016795m.g, Thhalv10016804m.g, Thhalv10016863m.g, Thhalv10016888m.g, Thhalv10016908m.g, Thhalv10016966m.g, Thhalv10017014m.g, Thhalv10017059m.g, Thhalv10017095m.g, Thhalv10017191m.g, Thhalv10017233m.g, Thhalv10017475m.g, Thhalv10017546m.g, Thhalv10017562m.g, Thhalv10017695m.g, Thhalv10017727m.g, Thhalv10017763m.g, Thhalv10017822m.g, Thhalv10017882m.g, Thhalv10017916m.g, Thhalv10018021m.g, Thhalv10018034m.g,
Thhalv10018062m.g, Thhalv10018229m.g, Thhalv10018253m.g, Thhalv10018458m.g, Thhalv10018467m.g, Thhalv10018483m.g, Thhalv10018512m.g, Thhalv10018519m.g, Thhalv10018527m.g, Thhalv10018541m.g, Thhalv10018561m.g, Thhalv10018705m.g, Thhalv10018711m.g, Thhalv10018722m.g, Thhalv10018745m.g, Thhalv10019025m.g, Thhalv10019201m.g, Thhalv10019230m.g, Thhalv10019277m.g, Thhalv10019620m.g, Thhalv10019786m.g, Thhalv10019824m.g, Thhalv10019862m.g, Thhalv10019906m.g, Thhalv10019943m.g,
Thhalv10019987m.g, Thhalv10019988m.g, Thhalv10020073m.g, Thhalv10020077m.g, Thhalv10020092m.g, Thhalv10020102m.g, Thhalv10020112m.g, Thhalv10020137m.g, Thhalv10020200m.g, Thhalv10020224m.g, Thhalv10020260m.g, Thhalv10020276m.g, Thhalv10020355m.g, Thhalv10020467m.g, Thhalv10020532m.g, Thhalv10020597m.g, Thhalv10020894m.g, Thhalv10020897m.g, Thhalv10020901m.g, Thhalv10020980m.g, Thhalv10021004m.g, Thhalv10021097m.g, Thhalv10021175m.g, Thhalv10021215m.g, Thhalv10021245m.g,
Thhalv10021250m.g, Thhalv10021323m.g, Thhalv10021516m.g, Thhalv10021648m.g, Thhalv10021799m.g, Thhalv10021801m.g, Thhalv10021931m.g, Thhalv10022058m.g, Thhalv10022183m.g, Thhalv10022316m.g, Thhalv10022370m.g, Thhalv10022435m.g, Thhalv10022464m.g, Thhalv10022572m.g, Thhalv10022575m.g, Thhalv10022627m.g, Thhalv10022652m.g, Thhalv10022999m.g, Thhalv10023081m.g, Thhalv10023083m.g, Thhalv10023493m.g, Thhalv10023507m.g, Thhalv10023521m.g, Thhalv10023619m.g, Thhalv10024182m.g,
Thhalv10024189m.g, Thhalv10024402m.g, Thhalv10024413m.g, Thhalv10024434m.g, Thhalv10024490m.g, Thhalv10024552m.g, Thhalv10024567m.g, Thhalv10024585m.g, Thhalv10024715m.g, Thhalv10024744m.g, Thhalv10024768m.g, Thhalv10024900m.g, Thhalv10025075m.g, Thhalv10025164m.g, Thhalv10025276m.g, Thhalv10025358m.g, Thhalv10025588m.g, Thhalv10025775m.g, Thhalv10025796m.g, Thhalv10025845m.g, Thhalv10025966m.g, Thhalv10026036m.g, Thhalv10026095m.g, Thhalv10026162m.g, Thhalv10026197m.g,
Thhalv10026394m.g, Thhalv10026439m.g, Thhalv10026462m.g, Thhalv10026573m.g, Thhalv10026811m.g, Thhalv10027016m.g, Thhalv10027239m.g, Thhalv10027425m.g, Thhalv10027491m.g, Thhalv10027503m.g, Thhalv10027549m.g, Thhalv10027581m.g, Thhalv10027828m.g, Thhalv10027905m.g, Thhalv10027934m.g, Thhalv10028025m.g, Thhalv10028522m.g, Thhalv10028766m.g, Thhalv10028984m.g, Thhalv10029212m.g

Targets with a motif in a conserved element (973):
Thhalv10013990m.g, Thhalv10026097m.g, Thhalv10014626m.g, Thhalv10018990m.g, Thhalv10014677m.g, Thhalv10017135m.g, Thhalv10018307m.g, Thhalv10019351m.g, Thhalv10022439m.g, Thhalv10008598m.g, Thhalv10004120m.g, Thhalv10003808m.g, Thhalv10004273m.g, Thhalv10018189m.g, Thhalv10016442m.g, Thhalv10016427m.g, Thhalv10007188m.g, Thhalv10015202m.g, Thhalv10020766m.g, Thhalv10001463m.g, Thhalv10021414m.g, Thhalv10004213m.g, Thhalv10000391m.g, Thhalv10010349m.g, Thhalv10025794m.g,
Thhalv10010119m.g, Thhalv10016684m.g, Thhalv10003891m.g, Thhalv10004197m.g, Thhalv10008684m.g, Thhalv10021375m.g, Thhalv10015261m.g, Thhalv10028857m.g, Thhalv10007442m.g, Thhalv10016398m.g, Thhalv10001807m.g, Thhalv10019314m.g, Thhalv10014812m.g, Thhalv10020668m.g, Thhalv10003310m.g, Thhalv10017574m.g, Thhalv10011682m.g, Thhalv10021078m.g, Thhalv10019788m.g, Thhalv10014193m.g, Thhalv10006115m.g, Thhalv10012661m.g, Thhalv10012806m.g, Thhalv10027572m.g, Thhalv10005821m.g,
Thhalv10004256m.g, Thhalv10013708m.g, Thhalv10002311m.g, Thhalv10016845m.g, Thhalv10022109m.g, Thhalv10003166m.g, Thhalv10012522m.g, Thhalv10001294m.g, Thhalv10010170m.g, Thhalv10001937m.g, Thhalv10018994m.g, Thhalv10024457m.g, Thhalv10016134m.g, Thhalv10010026m.g, Thhalv10023220m.g, Thhalv10010298m.g, Thhalv10005186m.g, Thhalv10017530m.g, Thhalv10005992m.g, Thhalv10020471m.g, Thhalv10007273m.g, Thhalv10028718m.g, Thhalv10026152m.g, Thhalv10007504m.g, Thhalv10019106m.g,
Thhalv10024261m.g, Thhalv10010108m.g, Thhalv10008859m.g, Thhalv10028645m.g, Thhalv10007183m.g, Thhalv10008448m.g, Thhalv10010460m.g, Thhalv10026434m.g, Thhalv10001659m.g, Thhalv10003780m.g, Thhalv10027189m.g, Thhalv10024628m.g, Thhalv10018391m.g, Thhalv10023690m.g, Thhalv10006946m.g, Thhalv10016271m.g, Thhalv10017380m.g, Thhalv10004831m.g, Thhalv10004582m.g, Thhalv10007296m.g, Thhalv10029052m.g, Thhalv10016551m.g, Thhalv10012593m.g, Thhalv10023967m.g, Thhalv10023021m.g,
Thhalv10017703m.g, Thhalv10011277m.g, Thhalv10011000m.g, Thhalv10004930m.g, Thhalv10004993m.g, Thhalv10027879m.g, Thhalv10024482m.g, Thhalv10002719m.g, Thhalv10013361m.g, Thhalv10021218m.g, Thhalv10023391m.g, Thhalv10015370m.g, Thhalv10004975m.g, Thhalv10029522m.g, Thhalv10023397m.g, Thhalv10002573m.g, Thhalv10022586m.g, Thhalv10023612m.g, Thhalv10019131m.g, Thhalv10025887m.g, Thhalv10008472m.g, Thhalv10001495m.g, Thhalv10024845m.g, Thhalv10013440m.g, Thhalv10014592m.g,
Thhalv10006080m.g, Thhalv10027869m.g, Thhalv10016683m.g, Thhalv10002446m.g, Thhalv10014813m.g, Thhalv10010201m.g, Thhalv10015189m.g, Thhalv10015815m.g, Thhalv10003965m.g, Thhalv10020072m.g, Thhalv10006665m.g, Thhalv10006725m.g, Thhalv10006361m.g, Thhalv10009934m.g, Thhalv10004994m.g, Thhalv10013206m.g, Thhalv10017869m.g, Thhalv10018522m.g, Thhalv10016173m.g, Thhalv10026630m.g, Thhalv10022562m.g, Thhalv10025027m.g, Thhalv10022038m.g, Thhalv10008437m.g, Thhalv10028743m.g,
Thhalv10024455m.g, Thhalv10008051m.g, Thhalv10006060m.g, Thhalv10004631m.g, Thhalv10012644m.g, Thhalv10000270m.g, Thhalv10018319m.g, Thhalv10023525m.g, Thhalv10014088m.g, Thhalv10023125m.g, Thhalv10014941m.g, Thhalv10027483m.g, Thhalv10007073m.g, Thhalv10000090m.g, Thhalv10019957m.g, Thhalv10003817m.g, Thhalv10020101m.g, Thhalv10020559m.g, Thhalv10008970m.g, Thhalv10024792m.g, Thhalv10023338m.g, Thhalv10024475m.g, Thhalv10026361m.g, Thhalv10025322m.g, Thhalv10024374m.g,
Thhalv10021777m.g, Thhalv10019154m.g, Thhalv10028573m.g, Thhalv10025826m.g, Thhalv10004012m.g, Thhalv10008783m.g, Thhalv10007360m.g, Thhalv10001498m.g, Thhalv10016049m.g, Thhalv10005054m.g, Thhalv10023240m.g, Thhalv10009964m.g, Thhalv10011454m.g, Thhalv10024002m.g, Thhalv10013015m.g, Thhalv10020005m.g, Thhalv10016146m.g, Thhalv10014692m.g, Thhalv10008404m.g, Thhalv10003294m.g, Thhalv10020707m.g, Thhalv10012615m.g, Thhalv10013196m.g, Thhalv10000418m.g, Thhalv10009644m.g,
Thhalv10028927m.g, Thhalv10000084m.g, Thhalv10009436m.g, Thhalv10006083m.g, Thhalv10010381m.g, Thhalv10017290m.g, Thhalv10023640m.g, Thhalv10027697m.g, Thhalv10010782m.g, Thhalv10020100m.g, Thhalv10019177m.g, Thhalv10005114m.g, Thhalv10012636m.g, Thhalv10004006m.g, Thhalv10013571m.g, Thhalv10000050m.g, Thhalv10019806m.g, Thhalv10014414m.g, Thhalv10009285m.g, Thhalv10002672m.g, Thhalv10003518m.g, Thhalv10011171m.g, Thhalv10005280m.g, Thhalv10007006m.g, Thhalv10018309m.g,
Thhalv10021263m.g, Thhalv10020815m.g, Thhalv10001303m.g, Thhalv10028782m.g, Thhalv10017993m.g, Thhalv10009282m.g, Thhalv10006482m.g, Thhalv10004956m.g, Thhalv10028869m.g, Thhalv10001641m.g, Thhalv10027899m.g, Thhalv10020720m.g, Thhalv10021768m.g, Thhalv10016992m.g, Thhalv10010981m.g, Thhalv10028768m.g, Thhalv10007217m.g, Thhalv10006677m.g, Thhalv10003595m.g, Thhalv10010448m.g, Thhalv10003852m.g, Thhalv10018219m.g, Thhalv10012720m.g, Thhalv10005969m.g, Thhalv10021446m.g,
Thhalv10022585m.g, Thhalv10029427m.g, Thhalv10027047m.g, Thhalv10018241m.g, Thhalv10005518m.g, Thhalv10002541m.g, Thhalv10013008m.g, Thhalv10010243m.g, Thhalv10024200m.g, Thhalv10015229m.g, Thhalv10017031m.g, Thhalv10018125m.g, Thhalv10010103m.g, Thhalv10026272m.g, Thhalv10009017m.g, Thhalv10019881m.g, Thhalv10002944m.g, Thhalv10019633m.g, Thhalv10014980m.g, Thhalv10014006m.g, Thhalv10021010m.g, Thhalv10001359m.g, Thhalv10014121m.g, Thhalv10026587m.g, Thhalv10022589m.g,
Thhalv10017137m.g, Thhalv10021407m.g, Thhalv10014752m.g, Thhalv10026041m.g, Thhalv10024269m.g, Thhalv10010558m.g, Thhalv10019587m.g, Thhalv10023739m.g, Thhalv10013195m.g, Thhalv10013959m.g, Thhalv10027613m.g, Thhalv10007602m.g, Thhalv10014928m.g, Thhalv10028584m.g, Thhalv10003355m.g, Thhalv10018306m.g, Thhalv10012866m.g, Thhalv10003967m.g, Thhalv10018742m.g, Thhalv10007063m.g, Thhalv10003869m.g, Thhalv10000885m.g, Thhalv10017557m.g, Thhalv10012677m.g, Thhalv10005718m.g,
Thhalv10005955m.g, Thhalv10014797m.g, Thhalv10007494m.g, Thhalv10001946m.g, Thhalv10028170m.g, Thhalv10012711m.g, Thhalv10021246m.g, Thhalv10022422m.g, Thhalv10013671m.g, Thhalv10009325m.g, Thhalv10028897m.g, Thhalv10000956m.g, Thhalv10016347m.g, Thhalv10021228m.g, Thhalv10028744m.g, Thhalv10019689m.g, Thhalv10003129m.g, Thhalv10020789m.g, Thhalv10003396m.g, Thhalv10028840m.g, Thhalv10016100m.g, Thhalv10009816m.g, Thhalv10005971m.g, Thhalv10013904m.g, Thhalv10007083m.g,
Thhalv10001421m.g, Thhalv10023764m.g, Thhalv10009966m.g, Thhalv10029345m.g, Thhalv10014227m.g, Thhalv10020556m.g, Thhalv10001895m.g, Thhalv10010654m.g, Thhalv10018267m.g, Thhalv10008642m.g, Thhalv10016489m.g, Thhalv10012953m.g, Thhalv10005298m.g, Thhalv10013262m.g, Thhalv10016626m.g, Thhalv10014876m.g, Thhalv10025032m.g, Thhalv10019986m.g, Thhalv10011161m.g, Thhalv10008520m.g, Thhalv10023975m.g, Thhalv10007930m.g, Thhalv10014596m.g, Thhalv10002172m.g, Thhalv10025344m.g,
Thhalv10007127m.g, Thhalv10007837m.g, Thhalv10019127m.g, Thhalv10018493m.g, Thhalv10019092m.g, Thhalv10010295m.g, Thhalv10009042m.g, Thhalv10012463m.g, Thhalv10018581m.g, Thhalv10004522m.g, Thhalv10015982m.g, Thhalv10007345m.g, Thhalv10001175m.g, Thhalv10009143m.g, Thhalv10012783m.g, Thhalv10017243m.g, Thhalv10014829m.g, Thhalv10008395m.g, Thhalv10024528m.g, Thhalv10006570m.g, Thhalv10013921m.g, Thhalv10021220m.g, Thhalv10007219m.g, Thhalv10008133m.g, Thhalv10006150m.g,
Thhalv10006634m.g, Thhalv10020851m.g, Thhalv10014607m.g, Thhalv10003181m.g, Thhalv10019977m.g, Thhalv10014875m.g, Thhalv10016083m.g, Thhalv10019066m.g, Thhalv10018756m.g, Thhalv10021312m.g, Thhalv10020086m.g, Thhalv10020692m.g, Thhalv10010169m.g, Thhalv10016228m.g, Thhalv10025946m.g, Thhalv10002434m.g, Thhalv10011215m.g, Thhalv10008298m.g, Thhalv10000852m.g, Thhalv10004971m.g, Thhalv10004346m.g, Thhalv10020338m.g, Thhalv10027171m.g, Thhalv10019796m.g, Thhalv10028417m.g,
Thhalv10019931m.g, Thhalv10011170m.g, Thhalv10021291m.g, Thhalv10007328m.g, Thhalv10021373m.g, Thhalv10016896m.g, Thhalv10017016m.g, Thhalv10025612m.g, Thhalv10015674m.g, Thhalv10015791m.g, Thhalv10024197m.g, Thhalv10008478m.g, Thhalv10009331m.g, Thhalv10028905m.g, Thhalv10024555m.g, Thhalv10000221m.g, Thhalv10026911m.g, Thhalv10002839m.g, Thhalv10024394m.g, Thhalv10015325m.g, Thhalv10004811m.g, Thhalv10024497m.g, Thhalv10025910m.g, Thhalv10020243m.g, Thhalv10025610m.g,
Thhalv10011023m.g, Thhalv10006645m.g, Thhalv10027659m.g, Thhalv10004678m.g, Thhalv10013124m.g, Thhalv10001733m.g, Thhalv10020033m.g, Thhalv10004703m.g, Thhalv10025657m.g, Thhalv10017177m.g, Thhalv10001534m.g, Thhalv10022413m.g, Thhalv10004427m.g, Thhalv10023617m.g, Thhalv10008226m.g, Thhalv10009838m.g, Thhalv10013102m.g, Thhalv10009295m.g, Thhalv10003995m.g, Thhalv10017984m.g, Thhalv10006496m.g, Thhalv10029403m.g, Thhalv10022742m.g, Thhalv10022645m.g, Thhalv10021680m.g,
Thhalv10014531m.g, Thhalv10014005m.g, Thhalv10016366m.g, Thhalv10014987m.g, Thhalv10014355m.g, Thhalv10024580m.g, Thhalv10000315m.g, Thhalv10001927m.g, Thhalv10011815m.g, Thhalv10024246m.g, Thhalv10017450m.g, Thhalv10003506m.g, Thhalv10016538m.g, Thhalv10023272m.g, Thhalv10014837m.g, Thhalv10014195m.g, Thhalv10003943m.g, Thhalv10016654m.g, Thhalv10004486m.g, Thhalv10021380m.g, Thhalv10022379m.g, Thhalv10002706m.g, Thhalv10004604m.g, Thhalv10005960m.g, Thhalv10027235m.g,
Thhalv10014763m.g, Thhalv10001277m.g, Thhalv10028044m.g, Thhalv10009100m.g, Thhalv10020390m.g, Thhalv10007725m.g, Thhalv10014832m.g, Thhalv10005239m.g, Thhalv10011468m.g, Thhalv10028262m.g, Thhalv10018950m.g, Thhalv10018096m.g, Thhalv10028926m.g, Thhalv10026093m.g, Thhalv10020126m.g, Thhalv10006642m.g, Thhalv10028731m.g, Thhalv10020955m.g, Thhalv10008942m.g, Thhalv10025847m.g, Thhalv10025816m.g, Thhalv10024726m.g, Thhalv10015399m.g, Thhalv10004797m.g, Thhalv10025426m.g,
Thhalv10010514m.g, Thhalv10008542m.g, Thhalv10015488m.g, Thhalv10009707m.g, Thhalv10007576m.g, Thhalv10001302m.g, Thhalv10007966m.g, Thhalv10001527m.g, Thhalv10013545m.g, Thhalv10014094m.g, Thhalv10028740m.g, Thhalv10007076m.g, Thhalv10024270m.g, Thhalv10015871m.g, Thhalv10008513m.g, Thhalv10024634m.g, Thhalv10017262m.g, Thhalv10026461m.g, Thhalv10008194m.g, Thhalv10018206m.g, Thhalv10003799m.g, Thhalv10008878m.g, Thhalv10011312m.g, Thhalv10012649m.g, Thhalv10024401m.g,
Thhalv10028762m.g, Thhalv10013457m.g, Thhalv10013747m.g, Thhalv10010227m.g, Thhalv10012474m.g, Thhalv10025116m.g, Thhalv10007003m.g, Thhalv10008658m.g, Thhalv10004852m.g, Thhalv10013751m.g, Thhalv10004336m.g, Thhalv10025194m.g, Thhalv10022776m.g, Thhalv10013965m.g, Thhalv10024787m.g, Thhalv10001611m.g, Thhalv10012834m.g, Thhalv10013622m.g, Thhalv10020682m.g, Thhalv10023246m.g, Thhalv10026260m.g, Thhalv10007861m.g, Thhalv10021159m.g, Thhalv10026187m.g, Thhalv10019904m.g,
Thhalv10024425m.g, Thhalv10004968m.g, Thhalv10011590m.g, Thhalv10013569m.g, Thhalv10020293m.g, Thhalv10009880m.g, Thhalv10009684m.g, Thhalv10000909m.g, Thhalv10006552m.g, Thhalv10018969m.g, Thhalv10008043m.g, Thhalv10025286m.g, Thhalv10024146m.g, Thhalv10028095m.g, Thhalv10010160m.g, Thhalv10024937m.g, Thhalv10023646m.g, Thhalv10015965m.g, Thhalv10010256m.g, Thhalv10006639m.g, Thhalv10005831m.g, Thhalv10004693m.g, Thhalv10003779m.g, Thhalv10013289m.g, Thhalv10009096m.g,
Thhalv10024153m.g, Thhalv10000754m.g, Thhalv10013700m.g, Thhalv10003016m.g, Thhalv10021197m.g, Thhalv10029407m.g, Thhalv10025802m.g, Thhalv10001380m.g, Thhalv10025230m.g, Thhalv10002595m.g, Thhalv10025350m.g, Thhalv10010060m.g, Thhalv10018491m.g, Thhalv10012600m.g, Thhalv10020683m.g, Thhalv10026317m.g, Thhalv10012891m.g, Thhalv10019068m.g, Thhalv10027504m.g, Thhalv10011393m.g, Thhalv10022749m.g, Thhalv10005998m.g, Thhalv10013393m.g, Thhalv10027020m.g, Thhalv10001106m.g,
Thhalv10001716m.g, Thhalv10006607m.g, Thhalv10025374m.g, Thhalv10018817m.g, Thhalv10021959m.g, Thhalv10014808m.g, Thhalv10014417m.g, Thhalv10019658m.g, Thhalv10029063m.g, Thhalv10021296m.g, Thhalv10000030m.g, Thhalv10028349m.g, Thhalv10000137m.g, Thhalv10000949m.g, Thhalv10014736m.g, Thhalv10022581m.g, Thhalv10012368m.g, Thhalv10014851m.g, Thhalv10012721m.g, Thhalv10020660m.g, Thhalv10025364m.g, Thhalv10001019m.g, Thhalv10005217m.g, Thhalv10021053m.g, Thhalv10019748m.g,
Thhalv10028638m.g, Thhalv10005794m.g, Thhalv10025433m.g, Thhalv10020541m.g, Thhalv10005472m.g, Thhalv10024738m.g, Thhalv10022245m.g, Thhalv10026976m.g, Thhalv10009004m.g, Thhalv10023225m.g, Thhalv10004851m.g, Thhalv10020620m.g, Thhalv10004546m.g, Thhalv10010747m.g, Thhalv10023930m.g, Thhalv10021487m.g, Thhalv10021751m.g, Thhalv10014124m.g, Thhalv10029466m.g, Thhalv10019976m.g, Thhalv10006579m.g, Thhalv10021026m.g, Thhalv10001559m.g, Thhalv10007186m.g, Thhalv10005825m.g,
Thhalv10026968m.g, Thhalv10023277m.g, Thhalv10012831m.g, Thhalv10017472m.g, Thhalv10002108m.g, Thhalv10008278m.g, Thhalv10013588m.g, Thhalv10021327m.g, Thhalv10015345m.g, Thhalv10009696m.g, Thhalv10011065m.g, Thhalv10008988m.g, Thhalv10008926m.g, Thhalv10007965m.g, Thhalv10027542m.g, Thhalv10025157m.g, Thhalv10010337m.g, Thhalv10006389m.g, Thhalv10023405m.g, Thhalv10006685m.g, Thhalv10021697m.g, Thhalv10005963m.g, Thhalv10005800m.g, Thhalv10009970m.g, Thhalv10007298m.g,
Thhalv10015969m.g, Thhalv10018429m.g, Thhalv10022231m.g, Thhalv10023929m.g, Thhalv10006798m.g, Thhalv10016362m.g, Thhalv10007232m.g, Thhalv10021632m.g, Thhalv10022167m.g, Thhalv10016179m.g, Thhalv10009824m.g, Thhalv10019863m.g, Thhalv10005407m.g, Thhalv10026969m.g, Thhalv10021184m.g, Thhalv10012717m.g, Thhalv10026677m.g, Thhalv10023456m.g, Thhalv10020405m.g, Thhalv10014894m.g, Thhalv10026646m.g, Thhalv10026280m.g, Thhalv10026942m.g, Thhalv10024004m.g, Thhalv10010357m.g,
Thhalv10009686m.g, Thhalv10002543m.g, Thhalv10001743m.g, Thhalv10017217m.g, Thhalv10008579m.g, Thhalv10024337m.g, Thhalv10012905m.g, Thhalv10004913m.g, Thhalv10009027m.g, Thhalv10002727m.g, Thhalv10000407m.g, Thhalv10026250m.g, Thhalv10023605m.g, Thhalv10013039m.g, Thhalv10022328m.g, Thhalv10009638m.g, Thhalv10024808m.g, Thhalv10024235m.g, Thhalv10015931m.g, Thhalv10013035m.g, Thhalv10016847m.g, Thhalv10010582m.g, Thhalv10018569m.g, Thhalv10010305m.g, Thhalv10019289m.g,
Thhalv10023990m.g, Thhalv10027319m.g, Thhalv10005726m.g, Thhalv10013077m.g, Thhalv10009626m.g, Thhalv10022353m.g, Thhalv10006088m.g, Thhalv10025994m.g, Thhalv10007540m.g, Thhalv10003863m.g, Thhalv10010477m.g, Thhalv10005467m.g, Thhalv10016043m.g, Thhalv10002555m.g, Thhalv10020337m.g, Thhalv10019026m.g, Thhalv10003527m.g, Thhalv10028974m.g, Thhalv10000365m.g, Thhalv10005715m.g, Thhalv10028412m.g, Thhalv10014999m.g, Thhalv10021174m.g, Thhalv10021359m.g, Thhalv10015391m.g,
Thhalv10007876m.g, Thhalv10021298m.g, Thhalv10009825m.g, Thhalv10020685m.g, Thhalv10001971m.g, Thhalv10009118m.g, Thhalv10023302m.g, Thhalv10006048m.g, Thhalv10003154m.g, Thhalv10017070m.g, Thhalv10010411m.g, Thhalv10020687m.g, Thhalv10005022m.g, Thhalv10020381m.g, Thhalv10019155m.g, Thhalv10024670m.g, Thhalv10001912m.g, Thhalv10018790m.g, Thhalv10020222m.g, Thhalv10004663m.g, Thhalv10005369m.g, Thhalv10018937m.g, Thhalv10007031m.g, Thhalv10018536m.g, Thhalv10020373m.g,
Thhalv10011676m.g, Thhalv10017983m.g, Thhalv10007311m.g, Thhalv10021563m.g, Thhalv10009525m.g, Thhalv10021543m.g, Thhalv10029081m.g, Thhalv10018523m.g, Thhalv10009863m.g, Thhalv10021734m.g, Thhalv10014874m.g, Thhalv10019342m.g, Thhalv10005376m.g, Thhalv10016036m.g, Thhalv10023744m.g, Thhalv10014805m.g, Thhalv10019274m.g, Thhalv10005277m.g, Thhalv10007149m.g, Thhalv10008888m.g, Thhalv10020689m.g, Thhalv10022443m.g, Thhalv10006667m.g, Thhalv10009327m.g, Thhalv10011503m.g,
Thhalv10021715m.g, Thhalv10004944m.g, Thhalv10018393m.g, Thhalv10004404m.g, Thhalv10018989m.g, Thhalv10022191m.g, Thhalv10009033m.g, Thhalv10013321m.g, Thhalv10024961m.g, Thhalv10002455m.g, Thhalv10014107m.g, Thhalv10017336m.g, Thhalv10001456m.g, Thhalv10004293m.g, Thhalv10004076m.g, Thhalv10028864m.g, Thhalv10006009m.g, Thhalv10006867m.g, Thhalv10021157m.g, Thhalv10024874m.g, Thhalv10028589m.g, Thhalv10008904m.g, Thhalv10008907m.g, Thhalv10006323m.g, Thhalv10027951m.g,
Thhalv10017783m.g, Thhalv10004757m.g, Thhalv10002492m.g, Thhalv10006410m.g, Thhalv10011690m.g, Thhalv10002991m.g, Thhalv10018279m.g, Thhalv10017924m.g, Thhalv10025800m.g, Thhalv10025694m.g, Thhalv10012251m.g, Thhalv10013996m.g, Thhalv10007358m.g, Thhalv10006730m.g, Thhalv10025541m.g, Thhalv10016322m.g, Thhalv10003718m.g, Thhalv10004130m.g, Thhalv10006765m.g, Thhalv10018004m.g, Thhalv10026407m.g, Thhalv10018278m.g, Thhalv10018312m.g, Thhalv10020261m.g, Thhalv10020476m.g,
Thhalv10020485m.g, Thhalv10001455m.g, Thhalv10022461m.g, Thhalv10009195m.g, Thhalv10018303m.g, Thhalv10020178m.g, Thhalv10028644m.g, Thhalv10020690m.g, Thhalv10007160m.g, Thhalv10010235m.g, Thhalv10021018m.g, Thhalv10006006m.g, Thhalv10025403m.g, Thhalv10016446m.g, Thhalv10020220m.g, Thhalv10000058m.g, Thhalv10020764m.g, Thhalv10029343m.g, Thhalv10021622m.g, Thhalv10006692m.g, Thhalv10020009m.g, Thhalv10014986m.g, Thhalv10024986m.g, Thhalv10029499m.g, Thhalv10016668m.g,
Thhalv10029017m.g, Thhalv10009524m.g, Thhalv10017468m.g, Thhalv10003728m.g, Thhalv10009847m.g, Thhalv10025271m.g, Thhalv10012678m.g, Thhalv10015733m.g, Thhalv10013997m.g, Thhalv10003204m.g, Thhalv10001087m.g, Thhalv10009132m.g, Thhalv10009435m.g, Thhalv10005766m.g, Thhalv10013757m.g, Thhalv10025017m.g, Thhalv10008660m.g, Thhalv10016719m.g, Thhalv10023122m.g, Thhalv10005448m.g, Thhalv10011303m.g, Thhalv10004830m.g, Thhalv10008121m.g, Thhalv10008650m.g, Thhalv10020636m.g,
Thhalv10014612m.g, Thhalv10000637m.g, Thhalv10002675m.g, Thhalv10007573m.g, Thhalv10005027m.g, Thhalv10012894m.g, Thhalv10016480m.g, Thhalv10004788m.g, Thhalv10028781m.g, Thhalv10015784m.g, Thhalv10005495m.g, Thhalv10001774m.g, Thhalv10018005m.g, Thhalv10013375m.g, Thhalv10023768m.g, Thhalv10004946m.g, Thhalv10004793m.g, Thhalv10009015m.g, Thhalv10013695m.g, Thhalv10020633m.g, Thhalv10004137m.g, Thhalv10005368m.g, Thhalv10015941m.g, Thhalv10006529m.g, Thhalv10013710m.g,
Thhalv10006291m.g, Thhalv10014528m.g, Thhalv10012592m.g, Thhalv10023869m.g, Thhalv10027621m.g, Thhalv10004358m.g, Thhalv10010498m.g, Thhalv10001643m.g, Thhalv10015380m.g, Thhalv10026760m.g, Thhalv10028686m.g, Thhalv10012308m.g, Thhalv10021898m.g, Thhalv10027488m.g, Thhalv10025993m.g, Thhalv10024032m.g, Thhalv10005828m.g, Thhalv10009402m.g, Thhalv10025200m.g, Thhalv10016961m.g, Thhalv10023539m.g, Thhalv10014228m.g, Thhalv10021156m.g, Thhalv10012516m.g, Thhalv10024471m.g,
Thhalv10027396m.g, Thhalv10018757m.g, Thhalv10011316m.g, Thhalv10013906m.g, Thhalv10003706m.g, Thhalv10001283m.g, Thhalv10027281m.g, Thhalv10012153m.g, Thhalv10029109m.g, Thhalv10008991m.g, Thhalv10010115m.g, Thhalv10015396m.g, Thhalv10026034m.g, Thhalv10023183m.g, Thhalv10024609m.g, Thhalv10025911m.g, Thhalv10014833m.g, Thhalv10002616m.g, Thhalv10016252m.g, Thhalv10012777m.g, Thhalv10028986m.g, Thhalv10017356m.g, Thhalv10008868m.g

Regulon: Thhalv10021456m.g targets
